Carbohydrate-active enzymes of one genome, by CAZy family (locus or protein name [GenBank protein]).
Glycoside Hydrolases (GH) in 47 proteins; GlycosylTransferases (GT) in 163 proteins; Auxiliary Activitys (AA) in 4 proteins; Carbohydrate-Binding Modules (CBM) in 23 proteins

GH2
  BATHY1_LOCUS1539 [CAL6308333.1]
GH5
  BATHY1_LOCUS6552 [CAL6431569.1]
  BATHY1_LOCUS1561 [CAL6309114.1]
  BATHY1_LOCUS2444 [CAL6331757.1]
  BATHY1_LOCUS2671 (fragment) [CAL6337386.1]
GH13
  BATHY1_LOCUS6313 [CAL6425457.1]
  BATHY1_LOCUS3620 [CAL6360111.1]
GH14
  BATHY1_LOCUS6928 [CAL6440479.1]
  BATHY1_LOCUS3303 [CAL6352563.1]
  BATHY1_LOCUS7101 [CAL6444345.1]
GH18
  BATHY1_LOCUS2088 [CAL6322978.1]
GH28
  BATHY1_LOCUS2971 [CAL6344362.1]
GH31
  BATHY1_LOCUS3262 [CAL6351233.1]
  BATHY1_LOCUS3149 [CAL6348621.1]
  BATHY1_LOCUS5813 [CAL6413503.1]
GH33
  BATHY1_LOCUS4902 [CAL6391564.1]
  BATHY1_LOCUS6744 [CAL6435909.1]
  BATHY1_LOCUS2205 [CAL6325955.1]
  BATHY1_LOCUS1992 (fragment) [CAL6320747.1]
GH36
  BATHY1_LOCUS5116 (fragment) [CAL6396690.1]
GH37
  BATHY1_LOCUS4351 [CAL6378070.1]
GH47
  BATHY1_LOCUS1157 (fragment) [CAL6298916.1]
  BATHY1_LOCUS2547 [CAL6334336.1]
  BATHY1_LOCUS4128 (fragment) [CAL6372551.1]
GHnc
  BATHY1_LOCUS6661 [CAL6434218.1]
  BATHY1_LOCUS4419 [CAL6379931.1]
  BATHY1_LOCUS5556 [CAL6407358.1]
  BATHY1_LOCUS4530 [CAL6382571.1]
  BATHY1_LOCUS3115 [CAL6347838.1]
  BATHY1_LOCUS285 [CAL6276038.1]
  BATHY1_LOCUS2005 [CAL6321037.1]
  BATHY1_LOCUS6429 [CAL6428582.1]
  BATHY1_LOCUS2853 [CAL6341670.1]
  BATHY1_LOCUS694 [CAL6287381.1]
  BATHY1_LOCUS1987 [CAL6320626.1]
  BATHY1_LOCUS1741 [CAL6314656.1]
  BATHY1_LOCUS2977 [CAL6344506.1]
  BATHY1_LOCUS5454 [CAL6404941.1]
  BATHY1_LOCUS1440 [CAL6305601.1]
  BATHY1_LOCUS5603 [CAL6408517.1]
GT1
  BATHY1_LOCUS3489 (fragment) [CAL6356901.1]
  BATHY1_LOCUS6326 [CAL6425774.1]
GT2
  BATHY1_LOCUS764 [CAL6288876.1]
  BATHY1_LOCUS3130 [CAL6348157.1]
  BATHY1_LOCUS411 [CAL6280422.1]
  BATHY1_LOCUS3167 [CAL6349047.1]
  BATHY1_LOCUS1041 (fragment) [CAL6295784.1]
  BATHY1_LOCUS2864 [CAL6341923.1]
  BATHY1_LOCUS5486 [CAL6405693.1]
  BATHY1_LOCUS3826 [CAL6364971.1]
GT4
  BATHY1_LOCUS1331 [CAL6302821.1]
  BATHY1_LOCUS3475 [CAL6356577.1]
  BATHY1_LOCUS4718 [CAL6387033.1]
  BATHY1_LOCUS5973 [CAL6417452.1]
  BATHY1_LOCUS5706 [CAL6410996.1]
  BATHY1_LOCUS1554 [CAL6308854.1]
GT4+GT2
  BATHY1_LOCUS963 [CAL6293914.1]
GT4+GT41
  BATHY1_LOCUS2761 (fragment) [CAL6339504.1]
GT5
  BATHY1_LOCUS2136 [CAL6324158.1]
  BATHY1_LOCUS5192 [CAL6398490.1]
  BATHY1_LOCUS6955 [CAL6441110.1]
GT5+CBM53+CBM53+CBM53+GT5
  BATHY1_LOCUS2251 [CAL6327116.1]
GT8
  BATHY1_LOCUS4756 [CAL6387948.1]
GT20
  BATHY1_LOCUS2817 [CAL6340816.1]
  BATHY1_LOCUS6094 [CAL6420366.1]
GT21
  BATHY1_LOCUS1384 [CAL6304122.1]
GT22
  BATHY1_LOCUS1177 [CAL6299280.1]
  BATHY1_LOCUS4004 [CAL6369541.1]
  BATHY1_LOCUS4964 [CAL6393026.1]
GT23
  BATHY1_LOCUS1520 [CAL6307761.1]
GT24
  BATHY1_LOCUS2725 [CAL6338675.1]
GT28
  BATHY1_LOCUS1548 [CAL6308620.1]
GT32
  BATHY1_LOCUS333 [CAL6277171.1]
  BATHY1_LOCUS400 [CAL6280177.1]
GT33
  BATHY1_LOCUS2078 [CAL6322741.1]
GT34
  BATHY1_LOCUS3381 [CAL6354435.1]
  BATHY1_LOCUS186 [CAL6273634.1]
GT35
  BATHY1_LOCUS1390 [CAL6304270.1]
  BATHY1_LOCUS2514 [CAL6333467.1]
GT47
  BATHY1_LOCUS4542 (fragment) [CAL6382870.1]
  BATHY1_LOCUS1263 [CAL6301195.1]
  BATHY1_LOCUS2680 (fragment) [CAL6337598.1]
  BATHY1_LOCUS3188 (fragment) [CAL6349548.1]
  BATHY1_LOCUS3390 (fragment) [CAL6354643.1]
GT48
  BATHY1_LOCUS3676 (fragment) [CAL6361359.1]
GT49
  BATHY1_LOCUS368 [CAL6278028.1]
GT50
  BATHY1_LOCUS6460 [CAL6429327.1]
GT58
  BATHY1_LOCUS5425 (fragment) [CAL6404201.1]
GT64
  BATHY1_LOCUS2283 (fragment) [CAL6327886.1]
GT66
  BATHY1_LOCUS4208 [CAL6374485.1]
GT71
  BATHY1_LOCUS2869 [CAL6342045.1]
GT76
  BATHY1_LOCUS6803 [CAL6437054.1]
GT77
  BATHY1_LOCUS5963 [CAL6417207.1]
  BATHY1_LOCUS4328 [CAL6377497.1]
  BATHY1_LOCUS34 [CAL6269967.1]
  BATHY1_LOCUS1739 [CAL6314609.1]
  BATHY1_LOCUS5804 [CAL6413298.1]
GT90
  BATHY1_LOCUS2569 (fragment) [CAL6334842.1]
GT95
  BATHY1_LOCUS6178 [CAL6422388.1]
  BATHY1_LOCUS6213 [CAL6423178.1]
  BATHY1_LOCUS1447 [CAL6305767.1]
  BATHY1_LOCUS3745 [CAL6363111.1]
GT96
  BATHY1_LOCUS2998 [CAL6344984.1]
  BATHY1_LOCUS5806 [CAL6413340.1]
GT116
  BATHY1_LOCUS5168 (fragment) [CAL6397916.1]
GTnc
  BATHY1_LOCUS2308 [CAL6328464.1]
  BATHY1_LOCUS353 [CAL6277649.1]
  BATHY1_LOCUS3594 [CAL6359416.1]
  BATHY1_LOCUS2596 (fragment) [CAL6335574.1]
  BATHY1_LOCUS5661 [CAL6409912.1]
  BATHY1_LOCUS842 [CAL6291000.1]
  BATHY1_LOCUS867 [CAL6291578.1]
  BATHY1_LOCUS6654 [CAL6434047.1]
  BATHY1_LOCUS2016 (fragment) [CAL6321296.1]
  BATHY1_LOCUS5733 [CAL6411632.1]
  BATHY1_LOCUS3565 [CAL6358725.1]
  BATHY1_LOCUS5711 [CAL6411108.1]
  BATHY1_LOCUS5872 [CAL6415045.1]
  BATHY1_LOCUS1937 [CAL6319397.1]
  BATHY1_LOCUS70 [CAL6270830.1]
  BATHY1_LOCUS2398 [CAL6330669.1]
  BATHY1_LOCUS1075 [CAL6296538.1]
  BATHY1_LOCUS3543 [CAL6358229.1]
  BATHY1_LOCUS6795 [CAL6436924.1]
  BATHY1_LOCUS3145 [CAL6348541.1]
  BATHY1_LOCUS3399 [CAL6354820.1]
  BATHY1_LOCUS4374 [CAL6378628.1]
  BATHY1_LOCUS6636 [CAL6433604.1]
  BATHY1_LOCUS208 (fragment) [CAL6274167.1]
  BATHY1_LOCUS3882 [CAL6366622.1]
  BATHY1_LOCUS1750 [CAL6314873.1]
  BATHY1_LOCUS422 [CAL6280696.1]
  BATHY1_LOCUS4232 [CAL6375075.1]
  BATHY1_LOCUS2794 [CAL6340255.1]
  BATHY1_LOCUS6868 [CAL6439267.1]
  BATHY1_LOCUS3556 [CAL6358523.1]
  BATHY1_LOCUS6838 [CAL6438664.1]
  BATHY1_LOCUS2580 (fragment) [CAL6335090.1]
  BATHY1_LOCUS6770 [CAL6436392.1]
  BATHY1_LOCUS2822 [CAL6340917.1]
  BATHY1_LOCUS3842 [CAL6365334.1]
  BATHY1_LOCUS5738 (fragment) [CAL6411750.1]
  BATHY1_LOCUS1883 [CAL6317989.1]
  BATHY1_LOCUS5468 [CAL6405259.1]
  BATHY1_LOCUS5477 [CAL6405481.1]
  BATHY1_LOCUS7155 [CAL6445301.1]
  BATHY1_LOCUS5594 [CAL6408274.1]
  BATHY1_LOCUS4725 [CAL6387206.1]
  BATHY1_LOCUS898 [CAL6292379.1]
  BATHY1_LOCUS635 [CAL6285909.1]
  BATHY1_LOCUS5968 [CAL6417331.1]
  BATHY1_LOCUS2654 [CAL6336992.1]
  BATHY1_LOCUS7050 [CAL6443260.1]
  BATHY1_LOCUS2201 [CAL6325857.1]
  BATHY1_LOCUS2263 [CAL6327411.1]
  BATHY1_LOCUS1509 [CAL6307521.1]
  BATHY1_LOCUS7049 [CAL6443235.1]
  BATHY1_LOCUS1610 (fragment) [CAL6310524.1]
  BATHY1_LOCUS4054 [CAL6370741.1]
  BATHY1_LOCUS318 [CAL6276873.1]
  BATHY1_LOCUS6998 [CAL6442145.1]
  BATHY1_LOCUS3109 [CAL6347699.1]
  BATHY1_LOCUS4212 [CAL6374581.1]
  BATHY1_LOCUS4945 [CAL6392562.1]
  BATHY1_LOCUS4207 [CAL6374461.1]
  BATHY1_LOCUS257 (fragment) [CAL6275381.1]
  BATHY1_LOCUS3426 [CAL6355446.1]
  BATHY1_LOCUS3360 [CAL6353959.1]
  BATHY1_LOCUS2216 [CAL6326211.1]
  BATHY1_LOCUS3100 [CAL6347485.1]
  BATHY1_LOCUS6714 [CAL6435355.1]
  BATHY1_LOCUS4479 [CAL6381338.1]
  BATHY1_LOCUS35 [CAL6269995.1]
  BATHY1_LOCUS791 [CAL6289922.1]
  BATHY1_LOCUS2754 [CAL6339360.1]
  BATHY1_LOCUS5381 [CAL6403171.1]
  BATHY1_LOCUS6448 [CAL6429020.1]
  BATHY1_LOCUS3663 [CAL6361075.1]
  BATHY1_LOCUS269 [CAL6275684.1]
  BATHY1_LOCUS3760 [CAL6363453.1]
  BATHY1_LOCUS4342 (fragment) [CAL6377837.1]
  BATHY1_LOCUS2374 [CAL6329969.1]
  BATHY1_LOCUS6538 [CAL6431253.1]
  BATHY1_LOCUS2038 [CAL6321820.1]
  BATHY1_LOCUS497 [CAL6282502.1]
  BATHY1_LOCUS2784 [CAL6340055.1]
  BATHY1_LOCUS4076 [CAL6371271.1]
  BATHY1_LOCUS602 [CAL6285101.1]
  BATHY1_LOCUS6148 [CAL6421633.1]
  BATHY1_LOCUS3330 [CAL6353217.1]
  BATHY1_LOCUS5605 [CAL6408564.1]
  BATHY1_LOCUS1092 [CAL6296883.1]
  BATHY1_LOCUS2338 [CAL6329117.1]
  BATHY1_LOCUS668 [CAL6286743.1]
  BATHY1_LOCUS2129 (fragment) [CAL6323990.1]
  BATHY1_LOCUS6546 [CAL6431440.1]
  BATHY1_LOCUS5352 [CAL6402277.1]
GTnc+GT2
  BATHY1_LOCUS100 [CAL6271573.1]
AA2
  BATHY1_LOCUS6881 (fragment) [CAL6439502.1]
  BATHY1_LOCUS3328 (fragment) [CAL6353172.1]
AAnc
  BATHY1_LOCUS3417 [CAL6355254.1]
  BATHY1_LOCUS4436 [CAL6380352.1]
CBM1+CBM1+CBM1+CBM1
  BATHY1_LOCUS2897 [CAL6342638.1]
CBM20
  BATHY1_LOCUS4952 [CAL6392743.1]
  BATHY1_LOCUS5074 [CAL6395695.1]
  BATHY1_LOCUS410 [CAL6280396.1]
CBM20+GH77
  BATHY1_LOCUS1225 (fragment) [CAL6300265.1]
CBM41+CBM48+GH13
  BATHY1_LOCUS6486 [CAL6429951.1]
CBM45
  BATHY1_LOCUS4494 [CAL6381713.1]
CBM45+CBM45
  BATHY1_LOCUS2353 [CAL6329430.1]
CBM45+CBM45+GH13
  BATHY1_LOCUS451 [CAL6281379.1]
CBM48
  BATHY1_LOCUS6002 [CAL6418118.1]
  BATHY1_LOCUS583 [CAL6284681.1]
  BATHY1_LOCUS6408 [CAL6428038.1]
CBM48+GH13
  BATHY1_LOCUS6644 [CAL6433804.1]
  BATHY1_LOCUS1975 [CAL6320307.1]
  BATHY1_LOCUS5578 [CAL6407887.1]
  BATHY1_LOCUS899 [CAL6292407.1]
CBM50+CBM20
  BATHY1_LOCUS6452 [CAL6429123.1]
CBM53+CBM53+GT5
  BATHY1_LOCUS2041 [CAL6321891.1]
  BATHY1_LOCUS5207 (fragment) [CAL6398847.1]
CBM96+CBM96
  BATHY1_LOCUS6709 [CAL6435269.1]

This is Bathycoccus prasinos E2.